MapMan bin: Cell cycle organisation > cytokinesis > preprophase microtubule organization > TON1-TRM-PP2A (TTP) preprophase band formation complex > catalytic component PP2A-phosphatase
Species: Oryza sativa ssp. japonica
Database: MapMan bin assignment (PLAZA 5.0)
Identifier: 13.4.1.2.3
Parent bin: Cell cycle organisation > cytokinesis > preprophase microtubule organization > TON1-TRM-PP2A (TTP) preprophase band formation complex

Genes assigned to this bin (5):
LOC4328734, LOC4331747, LOC4334494, LOC4341364, LOC4348601
